Organism: Actinoplanes friuliensis DSM 7358, genome GCF_000494755.1 (Actinomycetota); 8 of 9 orthologous groups of one pathway present.

- FolE, GTP cyclohydrolase I (COG0302; EC 3.5.4.16): AFR_RS41745 (WP_041841563.1, 222 aa)
  GTP + H2O = 7,8-dihydroneopterin 3'-triphosphate + formate + H(+)
- NIF3, GTP cyclohydrolase II (COG0327; EC 3.5.4.16): AFR_RS08985 (WP_023359598.1, 281 aa)
  GTP + H2O = 7,8-dihydroneopterin 3'-triphosphate + formate + H(+)
- PhoA, Alkaline phosphatase (COG1785; EC 3.1.3.1): AFR_RS33615 (WP_041841343.1, 453 aa)
  a phosphate monoester + H2O = an alcohol + phosphate
- FolB, Dihydroneopterin aldolase (COG1539; EC 4.1.2.25): AFR_RS41675 (WP_023562879.1, 119 aa)
  7,8-dihydroneopterin = 6-hydroxymethyl-7,8-dihydropterin + glycolaldehyde
- FolK, 7,8-dihydro-6-hydroxymethylpterin-pyrophosphokinase (COG0801; EC 2.7.6.3): AFR_RS41670 (WP_023562878.1, 175 aa)
  6-hydroxymethyl-7,8-dihydropterin + ATP = (7,8-dihydropterin-6-yl)methyl diphosphate + AMP + H(+)
- FolP, Dihydropteroate synthase (COG0294; EC 2.5.1.15): AFR_RS20210 (WP_023362652.1, 293 aa), AFR_RS41680 (WP_063749661.1, 275 aa)
  (7,8-dihydropterin-6-yl)methyl diphosphate + 4-aminobenzoate = 7,8-dihydropteroate + diphosphate
- FolC, Folylpolyglutamate synthase/Dihydrofolate synthase (COG0285; EC 6.3.2.12;EC 6.3.2.17): AFR_RS07690 (WP_041840684.1, 441 aa)
  7,8-dihydropteroate + L-glutamate + ATP = 7,8-dihydrofolate + ADP + phosphate + H(+); (6S)-5,6,7,8-tetrahydrofolyl-(gamma-L-Glu)(n) + L-glutamate + ATP = (6S)-5,6,7,8-tetrahydrofolyl-(gamma-L-Glu)(n+1) + ADP + phosphate + H(+)
- FolA, Dihydrofolate reductase (COG0262; EC 1.5.1.3): AFR_RS01315 (WP_041841653.1, 204 aa), AFR_RS01320 (WP_023357486.1, 187 aa), AFR_RS03600 (WP_023357943.1, 185 aa), AFR_RS04400 (WP_023358116.1, 192 aa), AFR_RS08470 (WP_041840704.1, 177 aa), AFR_RS11240 (WP_041842022.1, 196 aa), AFR_RS11865 (WP_023360681.1, 185 aa), AFR_RS12740 (WP_041842107.1, 213 aa), AFR_RS14630 (WP_023361249.1, 192 aa), AFR_RS14840 (WP_023361291.1, 206 aa), AFR_RS17210 (WP_023361861.1, 203 aa), AFR_RS17270 (WP_023361885.1, 183 aa), AFR_RS17925 (WP_023362139.1, 191 aa), AFR_RS18195 (WP_023362247.1, 186 aa), AFR_RS25310 (WP_023363889.1, 198 aa), AFR_RS28650 (WP_023560303.1, 188 aa), AFR_RS35310 (WP_023561618.1, 160 aa), AFR_RS36935 (WP_023561942.1, 193 aa), AFR_RS40070 (WP_023562562.1, 190 aa), AFR_RS44155 (WP_023560852.1, 191 aa)
  (6S)-5,6,7,8-tetrahydrofolate + NADP(+) = 7,8-dihydrofolate + NADPH + H(+)
Not found in this genome: FolE2 (COG1469)

Pathway or system: Folate biosynthesis.
